beta-Alanine metabolism - Cyclopterus lumpus (lumpfish)
KEGG pathway clum00410
Organism: Cyclopterus lumpus (lumpfish) (Eukaryotes > Animals > Fishes > other Teleostei)
Derived from the reference map by orthology, which does not show that the pathway is active here.
Class: Metabolism > Metabolism of other amino acids

Pyrimidine degradation, uracil => beta-alanine, thymine => 3-aminoisobutanoate (module M00046, complete in this genome):
1) Uracil <=> 5,6-Dihydrouracil. 5,6-Dihydrouracil + NADP+ <=> Uracil + NADPH + H+ (R00978, EC 1.3.1.2). Catalysed by dihydropyrimidine dehydrogenase (NADP+): dpydb (117746356).
2) 5,6-Dihydrouracil <=> 3-Ureidopropionate. 5,6-Dihydrouracil + H2O <=> 3-Ureidopropionate (R02269, EC 3.5.2.2). Catalysed by dihydropyrimidinase: dpys (117728132).
3) 3-Ureidopropionate <=> beta-Alanine. 3-Ureidopropionate + H2O <=> beta-Alanine + CO2 + Ammonia (R00905, EC 3.5.1.6). Catalysed by beta-ureidopropionase: upb1 (117736896).
4) New starting compound: Thymine => (R)-5,6-Dihydrothymine. (R)-5,6-Dihydrothymine + NADP+ <=> Thymine + NADPH + H+ (R01415, EC 1.3.1.2). Catalysed by dihydropyrimidine dehydrogenase (NADP+): dpydb.
5) (R)-5,6-Dihydrothymine => (R)-3-Ureidoisobutyrate. (R)-5,6-Dihydrothymine + H2O <=> (R)-3-Ureidoisobutyrate (R03055, EC 3.5.2.2). Catalysed by dihydropyrimidinase: dpys.
6) (R)-3-Ureidoisobutyrate => (R)-3-Amino-2-methylpropanoate. (R)-3-Ureidoisobutyrate + H2O <=> (R)-3-Amino-2-methylpropanoate + CO2 + Ammonia (R04666, EC 3.5.1.6). Catalysed by beta-ureidopropionase: upb1.

Malonate semialdehyde pathway, propanoyl-CoA => acetyl-CoA (module M00013, partly present):
1) Propanoyl-CoA <=> Propenoyl-CoA. Electron-transferring flavoprotein + Propanoyl-CoA <=> Reduced electron-transferring flavoprotein + Propenoyl-CoA (R04432, EC 1.3.8.1). Catalysed by butyryl-CoA dehydrogenase: acads (117740888). Alternatively: Propanoyl-CoA + Oxygen <=> Propenoyl-CoA + Hydrogen peroxide (R12356, EC 1.3.3.6). Catalysed by acyl-CoA oxidase: acox1 (117746878), acox3 (117747950).
2) Propenoyl-CoA <=> 3-Hydroxypropionyl-CoA. 3-Hydroxypropionyl-CoA <=> Propenoyl-CoA + H2O (R03045, EC 4.2.1.17). Catalysed by enoyl-CoA hydratase: echs1 (117744474); enoyl-CoA hydratase / 3-hydroxyacyl-CoA dehydrogenase / 3,2-trans-enoyl-CoA isomerase: ehhadh (117750890); enoyl-CoA hydratase / long-chain 3-hydroxyacyl-CoA dehydrogenase: hadhab (117725333).
3) 3-Hydroxypropionyl-CoA <=> 3-Hydroxypropanoate. 3-Hydroxypropanoate + CoA <=> 3-Hydroxypropionyl-CoA + H2O (R03158, EC 3.1.2.4). Catalysed by 3-hydroxyisobutyryl-CoA hydrolase: hibch (117750488).
4) 3-Hydroxypropanoate <=> 3-Oxopropanoate. Reaction R01608. No gene is listed for this step.
5) 3-Oxopropanoate => Acetyl-CoA. Reaction R00705 or R00706. No gene is listed for this step.

Further reactions:
  beta-Alanine <=> 3-Oxopropanoate. beta-Alanine + 2-Oxoglutarate <=> 3-Oxopropanoate + L-Glutamate (R00908, EC 2.6.1.19). Catalysed by 4-aminobutyrate aminotransferase / (S)-3-amino-2-methylpropionate transaminase: abat (117735678).
  Carnosine => beta-Alanine + L-Histidine. Carnosine + H2O <=> beta-Alanine + L-Histidine (R01166, EC 3.4.13.18). Catalysed by cytosolic nonspecific dipeptidase: cndp2 (117739426).
  L-Aspartate => beta-Alanine. L-Aspartate <=> beta-Alanine + CO2 (R00489, EC 4.1.1.11, 4.1.1.15). Catalysed by glutamate decarboxylase: gad2 (117749440), 117750248, zgc:163121 (117745990), 117746785; sulfinoalanine decarboxylase / aspartate 1-decarboxylase: csad (117733345).
  Malonyl-CoA => Acetyl-CoA. Malonyl-CoA <=> Acetyl-CoA + CO2 (R00233, EC 4.1.1.9). Catalysed by malonyl-CoA decarboxylase: mlycd (117732789).
  Spermine => Spermidine + 3-Aminopropanal. Spermine + Oxygen + H2O <=> Spermidine + 3-Aminopropanal + Hydrogen peroxide (R09076, EC 1.5.3.16). Catalysed by spermine oxidase: smox (117729816).
  3-Aminopropanal => beta-Alanine. 3-Aminopropanal + NAD+ + H2O <=> beta-Alanine + NADH + H+ (R00904, EC 1.2.1.3, 1.2.1.5). Catalysed by aldehyde dehydrogenase (NAD+): aldh3a2b (117743046), 117727929, 117727976, 117728097, 117728191, aldh16a1 (117734558); aldehyde dehydrogenase (NAD(P)+): aldh3b4 (117735944), aldh3b1 (117735157); aldehyde dehydrogenase family 9 member A1: aldh9a1b (117746252), aldh9a1a.1 (117730125); aldehyde dehydrogenase family 7 member A1: aldh7a1 (117729427).
  4-Aminobutyraldehyde => 4-Aminobutanoate. 4-Aminobutyraldehyde + NAD+ + H2O <=> 4-Aminobutanoate + NADH + H+ (R02549, EC 1.2.1.3). Catalysed by aldehyde dehydrogenase (NAD+): aldh3a2b, 117727929, 117727976, 117728097, 117728191, aldh16a1; aldehyde dehydrogenase family 9 member A1: aldh9a1b, aldh9a1a.1; aldehyde dehydrogenase family 7 member A1: aldh7a1.
  1,3-Diaminopropane => 3-Aminopropanal. 1,3-Diaminopropane + Oxygen + H2O <=> 3-Aminopropanal + Ammonia + Hydrogen peroxide (R03139, EC 1.4.3.21). Catalysed by primary-amine oxidase: aoc2 (117735216).

Compounds on the reference map, across all species:
Acetyl-CoA; L-Aspartate; Malonyl-CoA; beta-Alanine; Propanoyl-CoA; Uracil; L-Histidine; 3-Oxopropanoate; Spermidine; 4-Aminobutanoate; Malonate; Carnosine; 5,6-Dihydrouracil; 4-Aminobutyraldehyde; Spermine; Propynoate; Pantothenate; Propenoyl-CoA; 1,3-Diaminopropane; 3-Hydroxypropanoate; N-Acetyl-beta-alanine; beta-Alanyl-N(pi)-methyl-L-histidine; beta-Alanyl-CoA; 3-Ureidopropionate; D-4'-Phosphopantothenate; Quinolinate; beta-Alanyl-L-arginine; beta-Alanyl-L-lysine; 3-Aminopropanal; 3-Hydroxypropionyl-CoA; beta-Nitropropanoate; 3-Aminopropiononitrile

Modules complete in this genome:
  Pyrimidine degradation, uracil => beta-alanine, thymine => 3-aminoisobutanoate (M00046)

Related pathways:
  Fatty acid biosynthesis; Pyrimidine metabolism; Alanine, aspartate and glutamate metabolism; Arginine and proline metabolism; Propanoate metabolism; Pantothenate and CoA biosynthesis
